# Aminoacyl-tRNA biosynthesis - Streptomyces qaidamensis
KEGG pathway stsi00970
Organism: Streptomyces qaidamensis (Prokaryotes > Bacteria > Actinomycetota > Streptomyces)
Projected from a reference pathway through KEGG orthologs, so not all of it need apply to this organism.
Class: Genetic Information Processing > Translation

Reactions:
* L-Tyrosine => L-Tyrosyl-tRNA(Tyr). ATP + L-Tyrosine + tRNA(Tyr) <=> AMP + Diphosphate + L-Tyrosyl-tRNA(Tyr) (R02918, EC 6.1.1.1). Catalysed by tyrosyl-tRNA synthetase: A4E84_09170.
* L-Alanine => L-Alanyl-tRNA. ATP + L-Alanine + tRNA(Ala) <=> AMP + Diphosphate + L-Alanyl-tRNA (R03038, EC 6.1.1.7). Catalysed by alanyl-tRNA synthetase: A4E84_07355.
* L-Arginine => L-Arginyl-tRNA(Arg). ATP + L-Arginine + tRNA(Arg) <=> AMP + Diphosphate + L-Arginyl-tRNA(Arg) (R03646, EC 6.1.1.19). Catalysed by arginyl-tRNA synthetase: A4E84_23150, A4E84_27325.
* L-Asparaginyl-tRNA(Asn) => L-Aspartyl-tRNA(Asn). L-Asparaginyl-tRNA(Asn) + L-Glutamate + Orthophosphate + ADP <=> L-Aspartyl-tRNA(Asn) + L-Glutamine + ATP + H2O (R04212, EC 6.3.5.6). Catalysed by aspartyl-tRNA(Asn)/glutamyl-tRNA(Gln) amidotransferase subunit A: A4E84_14910, A4E84_28110; aspartyl-tRNA(Asn)/glutamyl-tRNA(Gln) amidotransferase subunit B: A4E84_28120; aspartyl-tRNA(Asn)/glutamyl-tRNA(Gln) amidotransferase subunit C: A4E84_28105.
* L-Cysteine => L-Cysteinyl-tRNA(Cys). ATP + L-Cysteine + tRNA(Cys) <=> AMP + Diphosphate + L-Cysteinyl-tRNA(Cys) (R03650, EC 6.1.1.16). Catalysed by cysteinyl-tRNA synthetase: A4E84_18215.
* Glutaminyl-tRNA => L-Glutamyl-tRNA(Gln). Glutaminyl-tRNA + L-Glutamate + Orthophosphate + ADP <=> L-Glutamyl-tRNA(Gln) + L-Glutamine + ATP + H2O (R03905, EC 6.3.5.7). Catalysed by aspartyl-tRNA(Asn)/glutamyl-tRNA(Gln) amidotransferase subunit A: A4E84_14910, A4E84_28110; aspartyl-tRNA(Asn)/glutamyl-tRNA(Gln) amidotransferase subunit B: A4E84_28120; aspartyl-tRNA(Asn)/glutamyl-tRNA(Gln) amidotransferase subunit C: A4E84_28105.
* Glycine => Glycyl-tRNA(Gly). ATP + Glycine + tRNA(Gly) <=> AMP + Diphosphate + Glycyl-tRNA(Gly) (R03654, EC 6.1.1.14). Catalysed by glycyl-tRNA synthetase: A4E84_13130; glycyl-tRNA synthetase: A4E84_19670.
* L-Histidine => L-Histidyl-tRNA(His). ATP + L-Histidine + tRNA(His) <=> AMP + Diphosphate + L-Histidyl-tRNA(His) (R03655, EC 6.1.1.21). Catalysed by histidyl-tRNA synthetase: A4E84_07405.
* L-Isoleucine => L-Isoleucyl-tRNA(Ile). ATP + L-Isoleucine + tRNA(Ile) <=> AMP + Diphosphate + L-Isoleucyl-tRNA(Ile) (R03656, EC 6.1.1.5). Catalysed by isoleucyl-tRNA synthetase: A4E84_10720.
* L-Leucine => L-Leucyl-tRNA. ATP + L-Leucine + tRNA(Leu) <=> AMP + Diphosphate + L-Leucyl-tRNA (R03657, EC 6.1.1.4). Catalysed by leucyl-tRNA synthetase: A4E84_13480.
* L-Lysine => L-Lysyl-tRNA. ATP + L-Lysine + tRNA(Lys) <=> AMP + Diphosphate + L-Lysyl-tRNA (R03658, EC 6.1.1.6). Catalysed by lysyl-tRNA synthetase, class I: A4E84_23155; lysyl-tRNA synthetase, class II: A4E84_22720, lysS (A4E84_35700).
* L-Methionine => L-Methionyl-tRNA. ATP + L-Methionine + tRNA(Met) <=> AMP + Diphosphate + L-Methionyl-tRNA (R03659, EC 6.1.1.10). Catalysed by methionyl-tRNA synthetase: A4E84_20905, A4E84_35455.
* L-Methionyl-tRNA + 10-Formyltetrahydrofolate <=> Tetrahydrofolate + N-Formylmethionyl-tRNA (R03940, EC 2.1.2.9). Catalysed by methionyl-tRNA formyltransferase: A4E84_07215, A4E84_35340.
* L-Phenylalanine => L-Phenylalanyl-tRNA(Phe). ATP + L-Phenylalanine + tRNA(Phe) <=> AMP + Diphosphate + L-Phenylalanyl-tRNA(Phe) (R03660, EC 6.1.1.20). Catalysed by phenylalanyl-tRNA synthetase alpha chain: A4E84_07960; phenylalanyl-tRNA synthetase beta chain: A4E84_07955.
* L-Proline => L-Prolyl-tRNA(Pro). ATP + L-Proline + tRNA(Pro) <=> AMP + Diphosphate + L-Prolyl-tRNA(Pro) (R03661, EC 6.1.1.15). Catalysed by prolyl-tRNA synthetase: A4E84_29105.
* L-Serine => L-Seryl-tRNA(Ser). ATP + L-Serine + tRNA(Ser) <=> AMP + Diphosphate + L-Seryl-tRNA(Ser) (R03662, EC 6.1.1.11). Catalysed by seryl-tRNA synthetase: A4E84_19715.
* L-Threonine => L-Threonyl-tRNA(Thr). ATP + L-Threonine + tRNA(Thr) <=> AMP + Diphosphate + L-Threonyl-tRNA(Thr) (R03663, EC 6.1.1.3). Catalysed by threonyl-tRNA synthetase: thrS (A4E84_07520), A4E84_20995.
* L-Tryptophan => L-Tryptophanyl-tRNA(Trp). ATP + L-Tryptophan + tRNA(Trp) <=> AMP + Diphosphate + L-Tryptophanyl-tRNA(Trp) (R03664, EC 6.1.1.2). Catalysed by tryptophanyl-tRNA synthetase: A4E84_22990, A4E84_25040.
* L-Valine => L-Valyl-tRNA(Val). ATP + L-Valine + tRNA(Val) <=> AMP + Diphosphate + L-Valyl-tRNA(Val) (R03665, EC 6.1.1.9). Catalysed by valyl-tRNA synthetase: A4E84_13695.
* L-Aspartate => L-Aspartyl-tRNA(Asp). tRNA(Asp) + L-Aspartate + ATP <=> L-Aspartyl-tRNA(Asp) + Diphosphate + AMP (R05577, EC 6.1.1.12). Catalysed by aspartyl-tRNA synthetase: A4E84_20875.
* L-Glutamate => L-Glutamyl-tRNA(Glu). tRNA(Glu) + L-Glutamate + ATP <=> L-Glutamyl-tRNA(Glu) + Diphosphate + AMP (R05578, EC 6.1.1.17). Catalysed by glutamyl-tRNA synthetase: A4E84_28405.
* L-Serine => L-Seryl-tRNA(Sec). ATP + L-Serine + tRNA(Sec) <=> AMP + Diphosphate + L-Seryl-tRNA(Sec) (R08218, EC 6.1.1.11). Catalysed by seryl-tRNA synthetase: A4E84_19715.

Other genes on the map:
* A4E84_13495: tRNA-Ala [K14218]
* A4E84_13505: tRNA-Ala [K14218]
* A4E84_16720: tRNA-Ala [K14218]
* A4E84_20510: tRNA-Ala [K14218]
* A4E84_14140: tRNA-Arg [K14219]
* A4E84_16900: tRNA-Arg [K14219]
* A4E84_19505: tRNA-Arg [K14219]
* A4E84_27315: tRNA-Arg [K14219]
* A4E84_12870: tRNA-Asn [K14220]
* A4E84_12875: tRNA-Asn [K14220]
* A4E84_19095: tRNA-Asp [K14221]
* A4E84_19110: tRNA-Asp [K14221]
* A4E84_07650: tRNA-Cys [K14222]
* A4E84_16415: tRNA-Gln [K14223]
* A4E84_28420: tRNA-Gln [K14223]
* A4E84_28435: tRNA-Gln [K14223]
* A4E84_19090: tRNA-Glu [K14224]
* A4E84_28425: tRNA-Glu [K14224]
* A4E84_28430: tRNA-Glu [K14224]
* A4E84_28440: tRNA-Glu [K14224]
* A4E84_07645: tRNA-Gly [K14225]
* A4E84_13730: tRNA-Gly [K14225]
* A4E84_19190: tRNA-Gly [K14225]
* A4E84_19195: tRNA-Gly [K14225]
* A4E84_19220: tRNA-Gly [K14225]
* A4E84_21640: tRNA-Gly [K14225]
* A4E84_14730: tRNA-His [K14226]
* A4E84_20100: tRNA-Ile [K14227]
* A4E84_08370: tRNA-Leu [K14228]
* A4E84_10380: tRNA-Leu [K14228]
* A4E84_15265: tRNA-Leu [K14228]
* A4E84_16230: tRNA-Leu [K14228]
* A4E84_20600: tRNA-Leu [K14228]
* A4E84_33870: tRNA-Leu [K14228]
* A4E84_14860: tRNA-Lys [K14229]
* A4E84_14950: tRNA-Lys [K14229]
* A4E84_14980: tRNA-Lys [K14229]
* A4E84_19065: tRNA-Lys [K14229]
* A4E84_12865: tRNA-Met [K14230]
* A4E84_18975: tRNA-Met [K14230]
* A4E84_24050: tRNA-Met [K14230]
* A4E84_26690: tRNA-Met [K14230]
* A4E84_26700: tRNA-Met [K14230]
* A4E84_19100: tRNA-Phe [K14231]
* A4E84_13725: tRNA-Pro [K14232]
* A4E84_22275: tRNA-Pro [K14232]
* A4E84_34915: tRNA-Pro [K14232]
* A4E84_35030: tRNA-Pro [K14232]
* A4E84_35225: tRNA-Pro [K14232]
* A4E84_19255: tRNA-Ser [K14233]
* A4E84_19380: tRNA-Ser [K14233]
* A4E84_19510: tRNA-Ser [K14233]
* A4E84_19625: tRNA-Ser [K14233]
* A4E84_19725: tRNA-Ser [K14233]
* A4E84_18185: tRNA-Thr [K14234]
* A4E84_22485: tRNA-Thr [K14234]
* A4E84_24045: tRNA-Thr [K14234]
* A4E84_29355: tRNA-Thr [K14234]
* A4E84_24120: tRNA-Trp [K14235]
* A4E84_24025: tRNA-Tyr [K14236]
* A4E84_07540: tRNA-Val [K14237]
* A4E84_07600: tRNA-Val [K14237]
* A4E84_07655: tRNA-Val [K14237]
* A4E84_07660: tRNA-Val [K14237]
* A4E84_07665: tRNA-Val [K14237]
* A4E84_12295: tRNA-Val [K14237]
